Coenzyme A biosynthesis in Limimaricola hongkongensis DSM 17492

Class: Cofactor biosynthesis. Proteins placed by automatic annotation (unreviewed entries).

Sub-pathway: CoA from (R)-pantothenate
Step 1 of 5: pantothenate kinase (EC 2.7.1.33). Genes: coaX (Lokhon_02956, A0A017HAX8)
  (R)-pantothenate + ATP = (R)-4'-phosphopantothenate + ADP + H(+) [RHEA:16373]
Step 3 of 5: phosphopantothenoylcysteine decarboxylase (EC 4.1.1.36); phosphopantothenate--cysteine ligase (CTP) (EC 6.3.2.5). Genes: coaBC (Lokhon_02344, A0A017H984)
  N-[(R)-4-phosphopantothenoyl]-L-cysteine + H(+) = (R)-4'-phosphopantetheine + CO2 [RHEA:16793]
  (R)-4'-phosphopantothenate + L-cysteine + CTP = N-[(R)-4-phosphopantothenoyl]-L-cysteine + CMP + diphosphate + H(+) [RHEA:19397]
Step 4 of 5: pantetheine-phosphate adenylyltransferase (EC 2.7.7.3). Genes: coaD (Lokhon_01221, A0A017HD46)
  (R)-4'-phosphopantetheine + ATP + H(+) = 3'-dephospho-CoA + diphosphate [RHEA:19801]
Step 5 of 5: dephospho-CoA kinase (EC 2.7.1.24). Genes: coaE (Lokhon_00694, A0A017HGA0)
  3'-dephospho-CoA + ATP = ADP + CoA + H(+) [RHEA:18245]
